Organism: Homo sapiens
Evidence: text mining, prediction, high-throughput screens or automatic expansion of pathway diagrams; not curated as such by hand

Text-mined or predicted regulation:
Transcription factors without a cited paper, each regulates transcription of [this gene product]: CEBPA, CTCF, EGR1, ETS1, FOS, FOXP1, HNF4A, MITF, TFAP2C [PAZAR, DoRothEA confidence D]; FOXA1 [ENCODE-proximal, PAZAR, DoRothEA confidence D]; PAX5, SRF [ENCODE-proximal]; SIX5 [ReMap, DoRothEA confidence D]

Target: UBALD1
Identifier: Q8TB05
Protein name: UBA-like domain-containing protein 1